Glycerol degradation via glycerol kinase pathway in Mongoliitalea lutea

Class: Polyol metabolism. Proteins placed by automatic annotation (unreviewed entries).

Sub-pathway: sn-glycerol 3-phosphate from glycerol
Step 1 of 1: glycerol kinase (EC 2.7.1.30). Genes: glpK (GCM10008106_30830, A0A8J3CYB1)
  glycerol + ATP = sn-glycerol 3-phosphate + ADP + H(+) [RHEA:21644]
